Pentose phosphate pathway in Caballeronia insecticola RPE64

Genome GCF_000402035.1 (Betaproteobacteria); 7 of 8 orthologous groups present.

- Zwf, Glucose-6-phosphate dehydrogenase (COG0364; EC 1.1.1.49): BRPE64_RS03980 (WP_016344726.1, 486 aa), BRPE64_RS14295 (WP_016354144.1, 491 aa), BRPE64_RS16865 (WP_016354686.1, 533 aa)
  D-glucose 6-phosphate + NADP(+) = 6-phospho-D-glucono-1,5-lactone + NADPH + H(+)
- Pgl, 6-phosphogluconolactonase (COG0363; EC 3.1.1.31): BRPE64_RS03985 (WP_016344727.1, 239 aa)
  6-phospho-D-glucono-1,5-lactone + H2O = 6-phospho-D-gluconate + H(+)
- Gnd, 6-phosphogluconate dehydrogenase (COG0362; EC 1.1.1.44): BRPE64_RS20305 (WP_016355416.1, 468 aa)
  6-phospho-D-gluconate + NADP(+) = D-ribulose 5-phosphate + CO2 + NADPH
- Rpe, Ribulose-5-phosphate 3-epimerase (COG0036; EC 5.1.3.1): BRPE64_RS11745 (WP_016346343.1, 229 aa)
  D-ribulose 5-phosphate = D-xylulose 5-phosphate
- RpiA, Ribose 5-phosphate isomerase A (COG0120; EC 5.3.1.6): BRPE64_RS07850 (WP_016345547.1, 230 aa)
  aldehydo-D-ribose 5-phosphate = D-ribulose 5-phosphate
- TktA, Transketolase (COG0021; EC 2.2.1.1): BRPE64_RS06195 (WP_016345196.1, 697 aa), BRPE64_RS11220 (WP_044041565.1, 683 aa), BRPE64_RS14755 (WP_016354237.1, 680 aa), BRPE64_RS22830 (WP_016347242.1, 659 aa)
  D-sedoheptulose 7-phosphate + D-glyceraldehyde 3-phosphate = aldehydo-D-ribose 5-phosphate + D-xylulose 5-phosphate
- TalB, Transaldolase (COG0176; EC 2.2.1.2): BRPE64_RS04360 (WP_016344807.1, 317 aa)
  D-sedoheptulose 7-phosphate + D-glyceraldehyde 3-phosphate = D-erythrose 4-phosphate + beta-D-fructose 6-phosphate
Not found in this genome: RpiB (COG0698)
